Heme biosynthesis in Listeria innocua Clip11262

Genome GCF_000195795.1 (Bacilli); 12 of 14 orthologous groups present.

- GlnS, Glutamyl-tRNA synthetase (COG0008; EC 6.1.1.17): LIN_RS01440 (WP_003770124.1, 491 aa)
  tRNA(Glu) + L-glutamate + ATP = L-glutamyl-tRNA(Glu) + AMP + diphosphate
- HemA, Glutamyl-tRNA reductase (COG0373; EC 1.2.1.70): LIN_RS08105 (WP_003771975.1, 435 aa)
  (S)-4-amino-5-oxopentanoate + tRNA(Glu) + NADP(+) = L-glutamyl-tRNA(Glu) + NADPH + H(+)
- HemL, Glutamate-1-semialdehyde aminotransferase (COG0001; EC 5.4.3.8): LIN_RS08085 (WP_010991602.1, 429 aa), LIN_RS09250 (WP_010990959.1, 432 aa)
  (S)-4-amino-5-oxopentanoate = 5-aminolevulinate
- HemB, Delta-aminolevulinic acid dehydratase (porphobilinogen synthase) (COG0113; EC 4.2.1.24): LIN_RS08090 (WP_003762429.1, 324 aa)
  2 5-aminolevulinate = porphobilinogen + 2 H2O + H(+)
- HemC, Porphobilinogen deaminase (COG0181; EC 2.5.1.61): LIN_RS08100 (WP_003762431.1, 309 aa)
  4 porphobilinogen + H2O = hydroxymethylbilane + 4 NH4(+)
- HemD, Uroporphyrinogen-III synthase (COG1587; EC 4.2.1.75): LIN_RS05940 (WP_010990805.1, 493 aa), LIN_RS08095 (WP_010991603.1, 240 aa)
  hydroxymethylbilane = uroporphyrinogen III + H2O
- HemE, Uroporphyrinogen-III decarboxylase (COG0407; EC 4.1.1.37): LIN_RS11905 (WP_003769831.1, 350 aa)
  uroporphyrinogen III + 4 H(+) = coproporphyrinogen III + 4 CO2
- HemN, Coproporphyrinogen III oxidase, SAM-dependent (COG0635; EC 1.3.98.3): LIN_RS07710 (WP_010991570.1, 385 aa)
  coproporphyrinogen III + 2 S-adenosyl-L-methionine = protoporphyrinogen IX + 2 5'-deoxyadenosine + 2 L-methionine + 2 CO2
- FldA, Protoporphyrinogen IX dehydrogenase (menaquionone) (COG0716; EC 1.3.5.3): LIN_RS09390 (WP_003767289.1, 148 aa), LIN_RS11610 (WP_003769743.1, 145 aa)
  protoporphyrinogen IX + 3 a quinone = protoporphyrin IX + 3 a quinol
- HemY, Protoporphyrinogen IX oxidase (COG1232; EC 1.3.3.4): LIN_RS04515 (WP_010990664.1, 459 aa)
  protoporphyrinogen IX + 3 O2 = protoporphyrin IX + 3 H2O2
- HemH, Protoheme ferro-lyase (ferrochelatase) (COG0276; EC 4.99.1.1): LIN_RS11900 (WP_010991124.1, 309 aa)
- CysG2, Siroheme synthase (precorrin-2 oxidase/ferrochelatase domain) (COG1648; EC 1.3.1.76): LIN_RS05635 (WP_010990770.1, 159 aa)
  precorrin-2 + NAD(+) = sirohydrochlorin + NADH + 2 H(+)
Not found in this genome: HemF (COG0408), HemJ (COG1981)
